Pathway: Sulfoquinovose metabolism - Bacillus pacificus
KEGG pathway bpac00566
Organism: Bacillus pacificus (Prokaryotes > Bacteria > Bacilli > Bacillus)
Genes are placed on KEGG's reference pathway by orthology. The organism may not use every step.
Only part of this genome's gene assignments is listed here.

Reactions
(2R)-3-Sulfolactate <=> 3-Sulfopyruvate. (2R)-3-Sulfolactate + NAD+ <=> 3-Sulfopyruvate + NADH + H+ (R07136, EC 1.1.1.37). Catalysed by malate dehydrogenase: mdh (LMD38_03965).
